G1/S transition

Organism: Sesamum indicum
Source: Plant Reactome R-SIN-9640887

Inferred computationally, by protein orthology, from the curated rice pathway; names of forms and residue numbers follow that pathway's proteins.

Parent pathway: Mitosis
Contains the pathways:
- Assembly of pre-replication complex (followed by: Activation of pre-replication complex)
- Activation of pre-replication complex

Steps in order:

Step 1. Activation of E2F:DP complex
DP:E2F:RBR → DP:E2F + phospho-SIN_1026399
Compartment: nucleoplasm
Enzyme or catalyst: Phospho-CDKA:CycD, cyclin-dependent protein serine/threonine kinase activity (EC 2.7.11.22)
Where:
  DP:E2F:RBR = complex of Homologues of DP transcription factor, Homologues of E2F1, SIN_1026399
  Homologues of DP transcription factor = any of LOC105159904, SIN_1020069
  Homologues of E2F1 = any of SIN_1013113, SIN_1010599, SIN_1007776, SIN_1015100
  DP:E2F = complex of Homologues of DP transcription factor, Homologues of E2F1
  phospho-SIN_1026399: with phosphorylated residue
  Phospho-CDKA:CycD = complex of CycD, phospho-SIN_1020814 (LOC105164721)
  CycD = any of Homologues of CycD2-1, Homologues of CycD3-2, Homologues of CycD4-1
  Homologues of CycD2-1 = any of SIN_1018131, CYCD1;1
  Homologues of CycD3-2 = any of LOC105159150, SIN_1003950, LOC105155526, LOC105172702, LOC105177586, LOC105169513
  Homologues of CycD4-1 = any of LOC105178263, LOC105176409
  phospho-SIN_1020814 (LOC105164721): with phosphorylated residue

Members (sub-pathways included) (41): CDC45, CYCD1;1, LOC105155526, LOC105159150, LOC105159904, LOC105164721, LOC105169513, LOC105172702, LOC105176409, LOC105177586, LOC105178263, MCM2, MCM3, MCM5, RPA70B, SIN_1003950, SIN_1004400, SIN_1004533, SIN_1004856, SIN_1007776, SIN_1009840, SIN_1010599, SIN_1010746, SIN_1011444, SIN_1012615, SIN_1013088, SIN_1013113, SIN_1014081, SIN_1014652, SIN_1015100, SIN_1017454, SIN_1017602, SIN_1018131, SIN_1018392, SIN_1018759, SIN_1020069, SIN_1020213, SIN_1022397, SIN_1026399, SIN_1026465, SIN_1026529